Fatty acid biosynthesis in Aminipila terrae

Class: Lipid metabolism. Proteins placed by automatic annotation (unreviewed entries).

Member: 3-oxoacyl-[acyl-carrier-protein] reductase (EC 1.1.1.100). Genes: fabG (Ami3637_09280, A0A6P1MNI3)
  a (3R)-hydroxyacyl-[ACP] + NADP(+) = a 3-oxoacyl-[ACP] + NADPH + H(+) [RHEA:17397]
Member: beta-ketoacyl-[acyl-carrier-protein] synthase I (EC 2.3.1.41); beta-ketoacyl-[acyl-carrier-protein] synthase II (EC 2.3.1.179). Genes: fabF (Ami3637_03500, A0A6P1MCK2)
  a fatty acyl-[ACP] + malonyl-[ACP] + H(+) = a 3-oxoacyl-[ACP] + holo-[ACP] + CO2 [RHEA:22836]
  (9Z)-hexadecenoyl-[ACP] + malonyl-[ACP] + H(+) = 3-oxo-(11Z)-octadecenoyl-[ACP] + holo-[ACP] + CO2 [RHEA:55040]
Other members. Genes: acpP (Ami3637_09840, A0A6P1MMQ8)
